Path2Models BMID000000141820: Primary bile acid biosynthesis
Organism: Azospirillum sp. (strain B510)
2 reactions and 1 gene.
The model assigns no subsystems; reactions are grouped by the KEGG pathway of their KEGG reaction, so a group may be only a fragment of its pathway. Arrows are two-way because the pipeline did not curate directions.

reaction | equation | compartment | EC | gene rule | PMID
MNXR60899_i: 3alpha,7alpha,12alpha-trihydroxy-5beta-cholestan-26-oyl-CoA 25-epimerase | (25R)-3alpha,7alpha,12alpha-trihydroxy-5beta-cholestan-26-oyl-CoA(4-) <-> (25S)-3α,7α,12α-trihydroxy-5β-cholestanoyl-CoA | intracellular | 5.1.99.4 | MetaCyc_GBYD_735_MONOMER | -
MNXR18350_i: 3alpha,7alpha-dihydroxy-5beta-cholestanoyl-CoA 25-epimerase | (25R)-3alpha,7alpha-dihydroxy-5beta-cholestan-26-oyl-CoA(4-) <-> (25S)-3α,7α-dihydroxy-5β-cholestanoyl-CoA | intracellular | 5.1.99.4 | MetaCyc_GBYD_735_MONOMER | -